Organism: Ornithinimicrobium pratense. Proteins placed by automatic annotation (unreviewed entries).

Sub-pathway: alpha-ribazole from 5,6-dimethylbenzimidazole
Step 1 of 2: nicotinate-nucleotide--dimethylbenzimidazole phosphoribosyltransferase (EC 2.4.2.21). Genes: cobT (FY030_15595, A0A5J6V7V9)
  5,6-dimethylbenzimidazole + nicotinate beta-D-ribonucleotide = alpha-ribazole 5'-phosphate + nicotinate + H(+) [RHEA:11196]

Pathway: alpha-ribazole biosynthesis (nucleoside biosynthesis) in Ornithinimicrobium pratense.
